Malonyl-CoA biosynthesis in Methylomonas denitrificans

Class: Lipid metabolism. Proteins placed by automatic annotation (unreviewed entries).

Sub-pathway: malonyl-CoA from acetyl-CoA
Step 1 of 1: biotin carboxylase (EC 6.3.4.14). Genes: JT25_004120 (A0A126T0Q2), JT25_007875 (A0A126T2V4)
  N(6)-biotinyl-L-lysyl-[protein] + hydrogencarbonate + ATP = N(6)-carboxybiotinyl-L-lysyl-[protein] + ADP + phosphate + H(+) [RHEA:13501]
Step 1 of 1: acetyl-CoA carboxytransferase (EC 2.1.3.15). Genes: accA (JT25_015865, A0A126T786), accD (JT25_020720, A0A140E654)
  N(6)-carboxybiotinyl-L-lysyl-[protein] + acetyl-CoA = N(6)-biotinyl-L-lysyl-[protein] + malonyl-CoA [RHEA:54728]
